A KEGG organism pathway
Organism: Tenuifilum thalassicum (Prokaryotes > Bacteria > Bacteroidota > Tenuifilum)
Derived from the reference map by orthology, which does not show that the pathway is active here.

Genes:
mutS (FHG85_02270): DNA mismatch repair protein MutS [K03555]
FHG85_09200: endonuclease MutS2 [K07456]
mutL (FHG85_10655): DNA mismatch repair endonuclease MutL [K03572]
FHG85_02445: AAA family ATPase [K03657; EC 5.6.2.4]
FHG85_09450: ATP-dependent helicase [K03657; EC 5.6.2.4]
FHG85_09960: exodeoxyribonuclease VII large subunit [K03601; EC 3.1.11.6]
xseB (FHG85_09975): exodeoxyribonuclease VII small subunit [K03602; EC 3.1.11.6]
recJ (FHG85_01025): single-stranded-DNA-specific exonuclease RecJ [K07462; EC 3.1.-.-]
FHG85_11125: single-stranded DNA-binding protein [K03111]
dnaE (FHG85_08620): DNA polymerase III subunit alpha [K02337; EC 2.7.7.7]
dnaN (FHG85_07825): DNA polymerase III subunit beta [K02338; EC 2.7.7.7]
FHG85_07275: DNA polymerase III subunit gamma/tau [K02343; EC 2.7.7.7]
holA (FHG85_03440): DNA polymerase III subunit delta [K02340; EC 2.7.7.7]
holB (FHG85_00840): DNA polymerase III subunit delta' [K02341; EC 2.7.7.7]
FHG85_12560: 3'-5' exonuclease [K02342; EC 2.7.7.7]
FHG85_07820: 3'-5' exonuclease [K02342; EC 2.7.7.7]
ligA (FHG85_06110): NAD-dependent DNA ligase LigA [K01972; EC 6.5.1.2]

This pathway is Mismatch repair - Tenuifilum thalassicum.
KEGG pathway ttz03430
Class: Genetic Information Processing > Replication and repair
